# Protein homeostasis > ubiquitin-proteasome system > ubiquitin-fold protein deconjugation > RUB deconjugation > COP9 signalosome complex > component CSN1

Organism: Marchantia polymorpha
Source: MapMan bin assignment (PLAZA 5.0)

Genes assigned to this bin (1):
- Mapoly0035s0029

Identifier: 19.2.3.3.1.1
Parent bin: Protein homeostasis > ubiquitin-proteasome system > ubiquitin-fold protein deconjugation > RUB deconjugation > COP9 signalosome complex
